A KEGG organism pathway
Organism: Corynebacterium canis (Prokaryotes > Bacteria > Actinomycetota > Corynebacterium)
Genes are placed on KEGG's reference pathway by orthology. The organism may not use every step.

## Reaction sequence 1
Step 1: UDP => dUDP. dUDP + Thioredoxin disulfide + H2O <=> Thioredoxin + UDP (R02018, EC 1.17.4.1). Catalysed by ribonucleoside-diphosphate reductase alpha chain: nrdE2 (CCANI_11445); ribonucleoside-diphosphate reductase beta chain: nrdF2 (CCANI_11435).
Step 2: dUDP <=> dUTP. ATP + dUDP <=> ADP + dUTP (R02331, EC 2.7.4.6). Catalysed by nucleoside-diphosphate kinase: ndk (CCANI_10770).
Step 3: dUTP => dUMP. dUTP + H2O <=> dUMP + Diphosphate (R02100, EC 3.6.1.23). Catalysed by dUTP diphosphatase: dut (CCANI_08215).
Step 4: dUMP => dTMP. dUMP + 5,10-Methylenetetrahydrofolate <=> Dihydrofolate + dTMP (R02101, EC 2.1.1.45). Catalysed by thymidylate synthase: thyA (CCANI_03855). Alternatively: 5,10-Methylenetetrahydrofolate + dUMP + NADPH + H+ <=> Tetrahydrofolate + dTMP + NADP+ (R06613, EC 2.1.1.148). Catalysed by thymidylate synthase (FAD): thyX (CCANI_08610).
Step 5: dTMP => dTDP. ATP + dTMP <=> ADP + dTDP (R02094, EC 2.7.4.9). Catalysed by dTMP kinase: tmk (CCANI_03235).
Step 6: dTDP <=> dTTP. ATP + dTDP <=> ADP + dTTP (R02093, EC 2.7.4.6). Catalysed by nucleoside-diphosphate kinase: ndk.

## Reaction sequence 2
Step 1: ADP => dADP. dADP + Thioredoxin disulfide + H2O <=> Thioredoxin + ADP (R02017, EC 1.17.4.1). Catalysed by ribonucleoside-diphosphate reductase alpha chain: nrdE2; ribonucleoside-diphosphate reductase beta chain: nrdF2.
Step 2: dADP => dATP. ATP + dADP <=> ADP + dATP (R01137, EC 2.7.4.6). Catalysed by nucleoside-diphosphate kinase: ndk.
Step 3: New starting compound: GDP => dGDP. dGDP + Thioredoxin disulfide + H2O <=> GDP + Thioredoxin (R02019, EC 1.17.4.1). Catalysed by ribonucleoside-diphosphate reductase alpha chain: nrdE2; ribonucleoside-diphosphate reductase beta chain: nrdF2.
Step 4: dGDP => dGTP. ATP + dGDP <=> ADP + dGTP (R01857, EC 2.7.4.6). Catalysed by nucleoside-diphosphate kinase: ndk.
Step 5: New starting compound: CDP => dCDP. dCDP + Thioredoxin disulfide + H2O <=> Thioredoxin + CDP (R02024, EC 1.17.4.1). Catalysed by ribonucleoside-diphosphate reductase alpha chain: nrdE2; ribonucleoside-diphosphate reductase beta chain: nrdF2.
Step 6: dCDP <=> dCTP. ATP + dCDP <=> ADP + dCTP (R02326, EC 2.7.4.6). Catalysed by nucleoside-diphosphate kinase: ndk.
Step 7: New starting compound: UDP => dUDP. Reaction R02018 (nrdE2, nrdF2), as in step 1 of reaction sequence 1.
Step 8: dUDP <=> dUTP. Reaction R02331 (ndk), as in step 2 of reaction sequence 1.

## Reaction sequence 3
Step 1: L-Glutamine => Carbamoyl phosphate. 2 ATP + L-Glutamine + HCO3- + H2O <=> 2 ADP + Orthophosphate + L-Glutamate + Carbamoyl phosphate (R00575, EC 6.3.5.5). Catalysed by carbamoyl-phosphate synthase large subunit: carB (CCANI_07745); carbamoyl-phosphate synthase small subunit: carA1 (CCANI_07750).
Step 2: Carbamoyl phosphate => N-Carbamoyl-L-aspartate. Carbamoyl phosphate + L-Aspartate <=> Orthophosphate + N-Carbamoyl-L-aspartate (R01397, EC 2.1.3.2). Catalysed by aspartate carbamoyltransferase catalytic subunit: pyrB (CCANI_07760).
Step 3: N-Carbamoyl-L-aspartate <=> (S)-Dihydroorotate. (S)-Dihydroorotate + H2O <=> N-Carbamoyl-L-aspartate (R01993, EC 3.5.2.3). Catalysed by dihydroorotase: pyrC (CCANI_07755).
Step 4: (S)-Dihydroorotate <=> Orotate. (S)-Dihydroorotate + Quinone <=> Orotate + Hydroquinone (R01868, EC 1.3.5.2). Catalysed by dihydroorotate dehydrogenase: pyrD (CCANI_07250).
Step 5: Orotate + 5-Phospho-alpha-D-ribose 1-diphosphate <=> Orotidine 5'-phosphate. Orotidine 5'-phosphate + Diphosphate <=> Orotate + 5-Phospho-alpha-D-ribose 1-diphosphate (R01870, EC 2.4.2.10). Catalysed by orotate phosphoribosyltransferase: pyrE (CCANI_12665).
Step 6: Orotidine 5'-phosphate => UMP. Orotidine 5'-phosphate <=> UMP + CO2 (R00965, EC 4.1.1.23). Catalysed by orotidine-5'-phosphate decarboxylase: CCANI_07740.

## Reaction sequence 4 (genes listed for only part of it)
Step 1: UMP <=> UDP. ATP + UMP <=> ADP + UDP (R00158, EC 2.7.4.22). Catalysed by uridylate kinase: pyrH (CCANI_08980).
Step 2: UDP <=> UTP. ATP + UDP <=> ADP + UTP (R00156, EC 2.7.4.6). Catalysed by nucleoside-diphosphate kinase: ndk.
Step 3: UTP => CTP. Reaction R00571 or R00573. No gene is listed for this step.
Step 4: CTP <=> CDP. ATP + CDP <=> ADP + CTP (R00570, EC 2.7.4.6). Catalysed by nucleoside-diphosphate kinase: ndk.

## Further reactions
* Uracil => UMP. UMP + Diphosphate <=> Uracil + 5-Phospho-alpha-D-ribose 1-diphosphate (R00966, EC 2.4.2.9). Catalysed by uracil phosphoribosyltransferase: upp (CCANI_02695); pyrimidine operon attenuation protein / uracil phosphoribosyltransferase: pyrR (CCANI_07765).
* dUMP => dUDP. ATP + dUMP <=> ADP + dUDP (R02098, EC 2.7.4.9). Catalysed by dTMP kinase: tmk.
* Deoxyuridine <=> Uracil. Deoxyuridine + Orthophosphate <=> Uracil + 2-Deoxy-D-ribose 1-phosphate (R02484, EC 2.4.2.4). Catalysed by thymidine phosphorylase: pdp (CCANI_10455).
* Thymidine <=> Thymine + 2-Deoxy-D-ribose 1-phosphate. Thymidine + Orthophosphate <=> Thymine + 2-Deoxy-D-ribose 1-phosphate (R01570, EC 2.4.2.4). Catalysed by thymidine phosphorylase: pdp.
* dTTP => dTMP. dTTP + H2O <=> dTMP + Diphosphate (R11323, EC 3.6.1.-). Catalysed by nucleoside triphosphate pyrophosphatase: yceF (CCANI_02775).
* UTP => UMP. UTP + H2O <=> UMP + Diphosphate (R00662, EC 3.6.1.-). Catalysed by nucleoside triphosphate pyrophosphatase: yceF.
* UTP => dUTP. UTP + Formate <=> dUTP + CO2 + H2O (R11635, EC 1.1.98.6). Catalysed by ribonucleoside-triphosphate reductase (formate): nrdD (CCANI_09985).
* CTP => CMP. CTP + H2O <=> CMP + Diphosphate (R00515, EC 3.6.1.-). Catalysed by nucleoside triphosphate pyrophosphatase: yceF.
* CMP <=> CDP. ATP + CMP <=> ADP + CDP (R00512, EC 2.7.4.25). Catalysed by CMP/dCMP kinase: cmk (CCANI_06755).
* dCMP <=> dCDP. ATP + dCMP <=> ADP + dCDP (R01665, EC 2.7.4.25). Catalysed by CMP/dCMP kinase: cmk.
* 2'-Deoxy-5-hydroxymethylcytidine-5'-diphosphate => 2'-Deoxy-5-hydroxymethylcytidine-5'-triphosphate. 2'-Deoxy-5-hydroxymethylcytidine-5'-diphosphate + ATP <=> 2'-Deoxy-5-hydroxymethylcytidine-5'-triphosphate + ADP (R00139, EC 2.7.4.6). Catalysed by nucleoside-diphosphate kinase: ndk.
* Deoxycytidine => Deoxyuridine. Deoxycytidine + H2O <=> Deoxyuridine + Ammonia (R02485, EC 3.5.4.5). Catalysed by cytidine deaminase: cdd (CCANI_10450).
* dCTP => dUTP. dCTP + H2O <=> dUTP + Ammonia (R02325, EC 3.5.4.13). Catalysed by dCTP deaminase: dcd (CCANI_12935).
* Cytidine => Uridine. Cytidine + H2O <=> Uridine + Ammonia (R01878, EC 3.5.4.5). Catalysed by cytidine deaminase: cdd.
* CTP => dCTP. CTP + Formate <=> dCTP + CO2 + H2O (R11636, EC 1.1.98.6). Catalysed by ribonucleoside-triphosphate reductase (formate): nrdD.

The pathway described above: Pyrimidine metabolism - Corynebacterium canis
KEGG pathway ccaw00240
Class: Metabolism > Nucleotide metabolism

## Modules complete in this genome
* Deoxyribonucleotide biosynthesis, ADP/GDP/CDP/UDP => dATP/dGTP/dCTP/dUTP (M00053)
* Pyrimidine deoxyribonucleotide biosynthesis, UDP => dTTP (M00938)
